Pantothenate and CoA biosynthesis - Agromyces marinus
KEGG pathway amau00770
Organism: Agromyces marinus (Prokaryotes > Bacteria > Actinomycetota > Agromyces)
Derived from the reference map by orthology, which does not show that the pathway is active here.
Only part of this genome's gene assignments is listed here.
Class: Metabolism > Metabolism of cofactors and vitamins

## Coenzyme A biosynthesis, pantothenate => CoA (module M00120, complete in this genome)
1) Pantothenate => D-4'-Phosphopantothenate. ATP + Pantothenate <=> ADP + D-4'-Phosphopantothenate (R03018, EC 2.7.1.33). Catalysed by type I pantothenate kinase: coaA (DSM26151_23220).
2) D-4'-Phosphopantothenate => (R)-4'-Phosphopantothenoyl-L-cysteine. CTP + D-4'-Phosphopantothenate + L-Cysteine <=> CMP + Diphosphate + (R)-4'-Phosphopantothenoyl-L-cysteine (R04231, EC 6.3.2.5). Catalysed by phosphopantothenoylcysteine decarboxylase / phosphopantothenate---cysteine ligase: coaBC (DSM26151_16170).
3) (R)-4'-Phosphopantothenoyl-L-cysteine => Pantetheine 4'-phosphate. (R)-4'-Phosphopantothenoyl-L-cysteine <=> Pantetheine 4'-phosphate + CO2 (R03269, EC 4.1.1.36). Catalysed by phosphopantothenoylcysteine decarboxylase / phosphopantothenate---cysteine ligase: coaBC.
4) Pantetheine 4'-phosphate <=> Dephospho-CoA. ATP + Pantetheine 4'-phosphate <=> Diphosphate + Dephospho-CoA (R03035, EC 2.7.7.3). Catalysed by pantetheine-phosphate adenylyltransferase: coaD (DSM26151_18080).
5) Dephospho-CoA => CoA. ATP + Dephospho-CoA <=> ADP + CoA (R00130, EC 2.7.1.24). Catalysed by dephospho-CoA kinase: coaE (DSM26151_15920).

## Pantothenate biosynthesis, valine/L-aspartate => pantothenate (module M00119, partly present)
1) L-Valine <=> 3-Methyl-2-oxobutanoic acid. L-Valine + 2-Oxoglutarate <=> 3-Methyl-2-oxobutanoic acid + L-Glutamate (R01214, EC 2.6.1.42). Catalysed by branched-chain amino acid aminotransferase: ilvE_1 (DSM26151_18570).
2) 3-Methyl-2-oxobutanoic acid => 2-Dehydropantoate. 5,10-Methylenetetrahydrofolate + 3-Methyl-2-oxobutanoic acid + H2O <=> Tetrahydrofolate + 2-Dehydropantoate (R01226, EC 2.1.2.11). Catalysed by 3-methyl-2-oxobutanoate hydroxymethyltransferase: panB (DSM26151_14160).
3) 2-Dehydropantoate <=> (R)-Pantoate. (R)-Pantoate + NADP+ <=> 2-Dehydropantoate + NADPH + H+ (R02472, EC 1.1.1.169). Catalysed by 2-dehydropantoate 2-reductase: DSM26151_10820.
4) New starting compound: L-Aspartate => beta-Alanine. Reaction R00489.
5) (R)-Pantoate + beta-Alanine => Pantothenate. ATP + (R)-Pantoate + beta-Alanine <=> AMP + Diphosphate + Pantothenate (R02473, EC 6.3.2.1). Catalysed by pantoate--beta-alanine ligase: panC (DSM26151_24210).

## Further reactions
3-Aminopropanal => beta-Alanine. 3-Aminopropanal + NAD+ + H2O <=> beta-Alanine + NADH + H+ (R00904, EC 1.2.1.3). Catalysed by aldehyde dehydrogenase (NAD+): aldA (DSM26151_10910).
CoA + Apo-[acyl-carrier protein] => Acyl-carrier protein + Adenosine 3',5'-bisphosphate. CoA + Apo-[acyl-carrier protein] <=> Adenosine 3',5'-bisphosphate + Acyl-carrier protein (R01625, EC 2.7.8.7, 2.7.8.-). Catalysed by holo-[acyl-carrier protein] synthase: acpS (DSM26151_23200); 4'-phosphopantetheinyl transferase: DSM26151_10530.
Pyruvate => (S)-2-Acetolactate. (S)-2-Acetolactate + CO2 <=> 2 Pyruvate (R00226, EC 2.2.1.6). Catalysed by acetolactate synthase I/II/III large subunit: ilvB1 (DSM26151_18720); acetolactate synthase I/III small subunit: ilvH (DSM26151_18710).
(S)-2-Acetolactate => (R)-2,3-Dihydroxy-3-methylbutanoate. (R)-2,3-Dihydroxy-3-methylbutanoate + NADP+ <=> (S)-2-Acetolactate + NADPH + H+ (R04439, EC 1.1.1.86). Catalysed by ketol-acid reductoisomerase: ilvC (DSM26151_18700).
(R)-2,3-Dihydroxy-3-methylbutanoate => 3-Methyl-2-oxobutanoic acid. (R)-2,3-Dihydroxy-3-methylbutanoate <=> 3-Methyl-2-oxobutanoic acid + H2O (R04441, EC 4.2.1.9). Catalysed by dihydroxy-acid dehydratase: ilvD (DSM26151_18730).
5,6-Dihydrouracil => 3-Ureidopropionate. 5,6-Dihydrouracil + H2O <=> 3-Ureidopropionate (R02269, EC 3.5.2.2). Catalysed by dihydropyrimidinase: DSM26151_27830.
3-Ureidopropionate => beta-Alanine. 3-Ureidopropionate + H2O <=> beta-Alanine + CO2 + Ammonia (R00905, EC 3.5.1.6). Catalysed by beta-ureidopropionase: DSM26151_27840.
Pantetheine => Pantetheine 4'-phosphate. ATP + Pantetheine <=> ADP + Pantetheine 4'-phosphate (R02971, EC 2.7.1.33). Catalysed by type I pantothenate kinase: coaA.
N-((R)-Pantothenoyl)-L-cysteine => (R)-4'-Phosphopantothenoyl-L-cysteine. ATP + N-((R)-Pantothenoyl)-L-cysteine <=> ADP + (R)-4'-Phosphopantothenoyl-L-cysteine (R04391, EC 2.7.1.33). Catalysed by type I pantothenate kinase: coaA.

## Modules complete in this genome
Valine/isoleucine biosynthesis, pyruvate => valine / 2-oxobutanoate => isoleucine (M00019)
Coenzyme A biosynthesis, pantothenate => CoA (M00120)
